Organism: Zoysia pacifica
Source: PlantRegMap (part 4 of 4)

Genes with the motif in their promoter, continued:
Zpz_sc02381.1.g00030.1.sm.mkhc, Zpz_sc02385.1.g00010.1.am.mk, Zpz_sc02388.1.g00010.1.sm.mkhc, Zpz_sc02388.1.g00050.1.am.mk, Zpz_sc02388.1.g00060.1.am.mk, Zpz_sc02391.1.g00010.1.sm.mkhc, Zpz_sc02391.1.g00070.1.am.mkhc, Zpz_sc02391.1.g00100.1.sm.mkhc, Zpz_sc02395.1.g00140.1.am.mkhc, Zpz_sc02396.1.g00020.1.am.mk, Zpz_sc02397.1.g00030.1.am.mk, Zpz_sc02402.1.g00010.1.am.mk, Zpz_sc02410.1.g00050.1.sm.mk, Zpz_sc02411.1.g00010.1.am.mk, Zpz_sc02413.1.g00080.1.am.mk, Zpz_sc02419.1.g00050.1.am.mk, Zpz_sc02419.1.g00080.1.am.mkhc, Zpz_sc02421.1.g00140.1.sm.mkhc, Zpz_sc02425.1.g00050.1.sm.mkhc, Zpz_sc02425.1.g00070.1.sm.mk, Zpz_sc02427.1.g00050.1.sm.mk, Zpz_sc02430.1.g00040.1.sm.mkhc, Zpz_sc02430.1.g00090.1.am.mk, Zpz_sc02435.1.g00040.1.am.mk, Zpz_sc02437.1.g00010.1.sm.mk,
Zpz_sc02440.1.g00030.1.sm.mkhc, Zpz_sc02442.1.g00100.1.am.mk, Zpz_sc02442.1.g00120.1.es.mkhc, Zpz_sc02443.1.g00120.1.am.mkhc, Zpz_sc02444.1.g00040.1.sm.mk, Zpz_sc02444.1.g00050.1.am.mk, Zpz_sc02446.1.g00010.1.am.mk, Zpz_sc02446.1.g00020.1.am.mk, Zpz_sc02446.1.g00170.1.am.mk, Zpz_sc02447.1.g00020.1.am.mk, Zpz_sc02450.1.g00010.1.sm.mk, Zpz_sc02451.1.g00040.1.sm.mkhc, Zpz_sc02456.1.g00100.1.am.mk, Zpz_sc02459.1.g00100.1.am.mk, Zpz_sc02460.1.g00010.1.am.mk, Zpz_sc02460.1.g00140.1.sm.mk, Zpz_sc02461.1.g00040.1.sm.mkhc, Zpz_sc02463.1.g00020.1.am.mk, Zpz_sc02463.1.g00030.1.am.mk, Zpz_sc02466.1.g00010.1.am.mk, Zpz_sc02467.1.g00010.1.sm.mkhc, Zpz_sc02469.1.g00010.1.am.mk, Zpz_sc02470.1.g00020.1.sm.mkhc, Zpz_sc02473.1.g00060.1.am.mk, Zpz_sc02474.1.g00030.1.am.mk,
Zpz_sc02474.1.g00090.1.sm.mkhc, Zpz_sc02475.1.g00020.1.sm.mk, Zpz_sc02477.1.g00010.1.am.mk, Zpz_sc02478.1.g00030.1.es.mkhc, Zpz_sc02482.1.g00020.1.es.mkhc, Zpz_sc02485.1.g00010.1.sm.mkhc, Zpz_sc02495.1.g00030.1.sm.mkhc, Zpz_sc02497.1.g00040.1.am.mk, Zpz_sc02501.1.g00010.1.am.mk, Zpz_sc02503.1.g00050.1.am.mk, Zpz_sc02504.1.g00020.1.sm.mk, Zpz_sc02506.1.g00090.1.sm.mk, Zpz_sc02509.1.g00070.1.am.mkhc, Zpz_sc02510.1.g00030.1.am.mk, Zpz_sc02510.1.g00120.1.am.mk, Zpz_sc02512.1.g00090.1.am.mkhc, Zpz_sc02514.1.g00070.1.am.mk, Zpz_sc02517.1.g00030.1.sm.mkhc, Zpz_sc02518.1.g00070.1.sm.mkhc, Zpz_sc02522.1.g00010.1.am.mk, Zpz_sc02522.1.g00020.1.sm.mkhc, Zpz_sc02522.1.g00060.1.am.mkhc, Zpz_sc02524.1.g00060.1.sm.mkhc, Zpz_sc02524.1.g00070.1.sm.mkhc, Zpz_sc02524.1.g00100.1.sm.mkhc,
Zpz_sc02528.1.g00080.1.sm.mkhc, Zpz_sc02532.1.g00020.1.am.mk, Zpz_sc02534.1.g00030.1.am.mkhc, Zpz_sc02534.1.g00060.1.sm.mk, Zpz_sc02539.1.g00090.1.am.mk, Zpz_sc02539.1.g00100.1.am.mk, Zpz_sc02540.1.g00080.1.am.mk, Zpz_sc02546.1.g00050.1.am.mk, Zpz_sc02552.1.g00040.1.am.mk, Zpz_sc02562.1.g00030.1.sm.mkhc, Zpz_sc02567.1.g00010.1.am.mk, Zpz_sc02569.1.g00080.1.sm.mk, Zpz_sc02575.1.g00020.1.sm.mkhc, Zpz_sc02576.1.g00110.1.sm.mkhc, Zpz_sc02579.1.g00010.1.am.mk, Zpz_sc02581.1.g00100.1.am.mk, Zpz_sc02591.1.g00010.1.am.mk, Zpz_sc02597.1.g00080.1.am.mk, Zpz_sc02606.1.g00070.1.sm.mkhc, Zpz_sc02620.1.g00040.1.am.mk, Zpz_sc02621.1.g00010.1.sm.mk, Zpz_sc02623.1.g00040.1.am.mk, Zpz_sc02627.1.g00030.1.sm.mkhc, Zpz_sc02629.1.g00070.1.sm.mkhc, Zpz_sc02633.1.g00010.1.am.mk,
Zpz_sc02635.1.g00020.1.sm.mk, Zpz_sc02638.1.g00030.1.am.mk, Zpz_sc02644.1.g00030.1.am.mkhc, Zpz_sc02647.1.g00050.1.sm.mkhc, Zpz_sc02651.1.g00020.1.am.mkhc, Zpz_sc02655.1.g00080.1.sm.mkhc, Zpz_sc02657.1.g00060.1.am.mk, Zpz_sc02658.1.g00050.1.am.mk, Zpz_sc02659.1.g00010.1.sm.mkhc, Zpz_sc02664.1.g00030.1.am.mk, Zpz_sc02666.1.g00050.1.am.mk, Zpz_sc02666.1.g00110.1.sm.mk, Zpz_sc02677.1.g00010.1.am.mk, Zpz_sc02677.1.g00080.1.sm.mk, Zpz_sc02679.1.g00070.1.sm.mkhc, Zpz_sc02688.1.g00050.1.sm.mk, Zpz_sc02688.1.g00070.1.sm.mkhc, Zpz_sc02691.1.g00030.1.sm.mk, Zpz_sc02693.1.g00060.1.sm.mk, Zpz_sc02695.1.g00020.1.am.mk, Zpz_sc02700.1.g00010.1.am.mk, Zpz_sc02704.1.g00020.1.am.mkhc, Zpz_sc02705.1.g00020.1.am.mk, Zpz_sc02715.1.g00040.1.sm.mk, Zpz_sc02716.1.g00080.1.sm.mk,
Zpz_sc02719.1.g00020.1.am.mk, Zpz_sc02720.1.g00050.1.sm.mk, Zpz_sc02723.1.g00040.1.am.mk, Zpz_sc02723.1.g00050.1.sm.mkhc, Zpz_sc02741.1.g00070.1.am.mk, Zpz_sc02745.1.g00020.1.sm.mk, Zpz_sc02748.1.g00020.1.sm.mkhc, Zpz_sc02750.1.g00070.1.sm.mk, Zpz_sc02752.1.g00050.1.sm.mk, Zpz_sc02753.1.g00030.1.am.mk, Zpz_sc02761.1.g00060.1.am.mkhc, Zpz_sc02763.1.g00050.1.sm.mkhc, Zpz_sc02768.1.g00040.1.am.mkhc, Zpz_sc02769.1.g00100.1.sm.mk, Zpz_sc02769.1.g00110.1.am.mk, Zpz_sc02771.1.g00070.1.am.mk, Zpz_sc02772.1.g00040.1.am.mkhc, Zpz_sc02773.1.g00030.1.am.mk, Zpz_sc02774.1.g00030.1.am.mk, Zpz_sc02780.1.g00070.1.am.mkhc, Zpz_sc02790.1.g00050.1.sm.mkhc, Zpz_sc02791.1.g00050.1.es.mkhc, Zpz_sc02794.1.g00020.1.sm.mkhc, Zpz_sc02800.1.g00070.1.sm.mk, Zpz_sc02806.1.g00070.1.am.mk,
Zpz_sc02807.1.g00040.1.sm.mkhc, Zpz_sc02812.1.g00010.1.sm.mkhc, Zpz_sc02813.1.g00080.1.sm.mkhc, Zpz_sc02817.1.g00040.1.am.mkhc, Zpz_sc02822.1.g00090.1.sm.mk, Zpz_sc02825.1.g00020.1.am.mk, Zpz_sc02825.1.g00040.1.sm.mkhc, Zpz_sc02828.1.g00030.1.sm.mk, Zpz_sc02828.1.g00040.1.sm.mkhc, Zpz_sc02829.1.g00040.1.am.mk, Zpz_sc02829.1.g00090.1.am.mk, Zpz_sc02829.1.g00100.1.am.mk, Zpz_sc02834.1.g00050.1.am.mk, Zpz_sc02840.1.g00070.1.sm.mk, Zpz_sc02846.1.g00020.1.sm.mk, Zpz_sc02847.1.g00010.1.am.mk, Zpz_sc02850.1.g00050.1.am.mk, Zpz_sc02858.1.g00030.1.am.mk, Zpz_sc02860.1.g00010.1.sm.mkhc, Zpz_sc02864.1.g00030.1.sm.mk, Zpz_sc02865.1.g00080.1.sm.mkhc, Zpz_sc02866.1.g00030.1.sm.mk, Zpz_sc02870.1.g00010.1.am.mk, Zpz_sc02870.1.g00070.1.sm.mk, Zpz_sc02878.1.g00020.1.am.mk,
Zpz_sc02878.1.g00030.1.sm.mk, Zpz_sc02883.1.g00020.1.sm.mkhc, Zpz_sc02886.1.g00020.1.am.mk, Zpz_sc02886.1.g00030.1.am.mk, Zpz_sc02887.1.g00080.1.am.mk, Zpz_sc02888.1.g00060.1.am.mkhc, Zpz_sc02889.1.g00010.1.sm.mkhc, Zpz_sc02889.1.g00040.1.sm.mk, Zpz_sc02892.1.g00010.1.am.mk, Zpz_sc02894.1.g00080.1.am.mk, Zpz_sc02902.1.g00040.1.am.mkhc, Zpz_sc02902.1.g00070.1.sm.mk, Zpz_sc02912.1.g00130.1.am.mk, Zpz_sc02917.1.g00050.1.sm.mkhc, Zpz_sc02918.1.g00050.1.sm.mkhc, Zpz_sc02918.1.g00070.1.sm.mkhc, Zpz_sc02925.1.g00010.1.am.mkhc, Zpz_sc02927.1.g00030.1.am.mk, Zpz_sc02928.1.g00030.1.am.mk, Zpz_sc02934.1.g00060.1.am.mk, Zpz_sc02934.1.g00100.1.am.mk, Zpz_sc02934.1.g00110.1.am.mk, Zpz_sc02935.1.g00020.1.am.mk, Zpz_sc02937.1.g00010.1.sm.mkhc, Zpz_sc02941.1.g00020.1.am.mk,
Zpz_sc02946.1.g00070.1.am.mk, Zpz_sc02947.1.g00030.1.sm.mk, Zpz_sc02947.1.g00050.1.am.mk, Zpz_sc02948.1.g00010.1.am.mk, Zpz_sc02948.1.g00040.1.am.mk, Zpz_sc02950.1.g00050.1.am.mk, Zpz_sc02952.1.g00040.1.sm.mkhc, Zpz_sc02955.1.g00080.1.am.mk, Zpz_sc02957.1.g00040.1.am.mk, Zpz_sc02967.1.g00050.1.am.mk, Zpz_sc02969.1.g00050.1.am.mk, Zpz_sc02970.1.g00070.1.sm.mkhc, Zpz_sc02976.1.g00060.1.am.mkhc, Zpz_sc02976.1.g00070.1.am.mk, Zpz_sc02977.1.g00020.1.sm.mkhc, Zpz_sc02979.1.g00050.1.sm.mkhc, Zpz_sc02980.1.g00020.1.sm.mk, Zpz_sc02981.1.g00020.1.am.mk, Zpz_sc02982.1.g00020.1.sm.mkhc, Zpz_sc02993.1.g00020.1.sm.mkhc, Zpz_sc03002.1.g00010.1.am.mk, Zpz_sc03002.1.g00060.1.am.mk, Zpz_sc03004.1.g00040.1.sm.mkhc, Zpz_sc03006.1.g00010.1.am.mk, Zpz_sc03013.1.g00030.1.am.mk,
Zpz_sc03018.1.g00050.1.sm.mk, Zpz_sc03018.1.g00060.1.am.mk, Zpz_sc03018.1.g00160.1.am.mk, Zpz_sc03023.1.g00020.1.am.mkhc, Zpz_sc03025.1.g00050.1.sm.mkhc, Zpz_sc03027.1.g00010.1.am.mk, Zpz_sc03028.1.g00020.1.sm.mkhc, Zpz_sc03031.1.g00030.1.am.mk, Zpz_sc03038.1.g00070.1.sm.mk, Zpz_sc03040.1.g00050.1.am.mk, Zpz_sc03044.1.g00050.1.am.mkhc, Zpz_sc03046.1.g00050.1.sm.mkhc, Zpz_sc03047.1.g00010.1.sm.mk, Zpz_sc03050.1.g00100.1.am.mk, Zpz_sc03052.1.g00010.1.sm.mk, Zpz_sc03059.1.g00050.1.sm.mkhc, Zpz_sc03060.1.g00010.1.am.mk, Zpz_sc03062.1.g00070.1.am.mkhc, Zpz_sc03062.1.g00110.1.sm.mk, Zpz_sc03069.1.g00050.1.am.mk, Zpz_sc03071.1.g00050.1.am.mk, Zpz_sc03073.1.g00010.1.am.mk, Zpz_sc03073.1.g00020.1.am.mk, Zpz_sc03077.1.g00020.1.am.mk, Zpz_sc03084.1.g00030.1.am.mk,
Zpz_sc03090.1.g00020.1.sm.mkhc, Zpz_sc03103.1.g00040.1.am.mk, Zpz_sc03108.1.g00010.1.am.mk, Zpz_sc03111.1.g00060.1.am.mk, Zpz_sc03116.1.g00010.1.am.mk, Zpz_sc03119.1.g00070.1.es.mkhc, Zpz_sc03121.1.g00010.1.am.mk, Zpz_sc03123.1.g00030.1.am.mk, Zpz_sc03126.1.g00040.1.sm.mk, Zpz_sc03132.1.g00030.1.sm.mkhc, Zpz_sc03135.1.g00010.1.am.mk, Zpz_sc03135.1.g00090.1.sm.mkhc, Zpz_sc03136.1.g00060.1.am.mk, Zpz_sc03136.1.g00080.1.am.mk, Zpz_sc03146.1.g00040.1.am.mk, Zpz_sc03154.1.g00050.1.sm.mk, Zpz_sc03162.1.g00050.1.am.mk, Zpz_sc03163.1.g00040.1.am.mk, Zpz_sc03165.1.g00010.1.am.mk, Zpz_sc03174.1.g00070.1.sm.mkhc, Zpz_sc03176.1.g00020.1.sm.mkhc, Zpz_sc03178.1.g00040.1.am.mk, Zpz_sc03178.1.g00070.1.am.mkhc, Zpz_sc03179.1.g00020.1.am.mk, Zpz_sc03181.1.g00010.1.sm.mkhc,
Zpz_sc03185.1.g00100.1.am.mk, Zpz_sc03188.1.g00010.1.am.mk, Zpz_sc03203.1.g00080.1.am.mk, Zpz_sc03204.1.g00020.1.sm.mkhc, Zpz_sc03217.1.g00030.1.am.mk, Zpz_sc03217.1.g00050.1.sm.mk, Zpz_sc03223.1.g00020.1.am.mk, Zpz_sc03226.1.g00040.1.am.mk, Zpz_sc03229.1.g00060.1.sm.mkhc, Zpz_sc03239.1.g00060.1.sm.mk, Zpz_sc03243.1.g00040.1.sm.mkhc, Zpz_sc03249.1.g00070.1.sm.mk, Zpz_sc03249.1.g00080.1.sm.mkhc, Zpz_sc03253.1.g00020.1.am.mk, Zpz_sc03257.1.g00010.1.am.mkhc, Zpz_sc03259.1.g00020.1.sm.mkhc, Zpz_sc03259.1.g00050.1.sm.mk, Zpz_sc03262.1.g00050.1.sm.mkhc, Zpz_sc03269.1.g00020.1.am.mkhc, Zpz_sc03270.1.g00010.1.am.mk, Zpz_sc03271.1.g00070.1.am.mk, Zpz_sc03278.1.g00050.1.am.mk, Zpz_sc03278.1.g00060.1.sm.mk, Zpz_sc03282.1.g00070.1.sm.mkhc, Zpz_sc03292.1.g00020.1.am.mk,
Zpz_sc03294.1.g00050.1.am.mk, Zpz_sc03303.1.g00020.1.sm.mkhc, Zpz_sc03306.1.g00030.1.sm.mk, Zpz_sc03307.1.g00020.1.am.mkhc, Zpz_sc03307.1.g00040.1.sm.mk, Zpz_sc03307.1.g00060.1.sm.mkhc, Zpz_sc03307.1.g00080.1.am.mk, Zpz_sc03309.1.g00030.1.am.mk, Zpz_sc03315.1.g00010.1.sm.mk, Zpz_sc03315.1.g00040.1.am.mk, Zpz_sc03321.1.g00050.1.sm.mk, Zpz_sc03325.1.g00020.1.sm.mkhc, Zpz_sc03326.1.g00050.1.sm.mk, Zpz_sc03327.1.g00030.1.es.mkhc, Zpz_sc03329.1.g00040.1.am.mk, Zpz_sc03332.1.g00010.1.am.mk, Zpz_sc03339.1.g00060.1.am.mkhc, Zpz_sc03349.1.g00050.1.am.mk, Zpz_sc03349.1.g00060.1.am.mkhc, Zpz_sc03351.1.g00010.1.am.mk, Zpz_sc03353.1.g00010.1.am.mk, Zpz_sc03355.1.g00050.1.am.mk, Zpz_sc03357.1.g00050.1.am.mk, Zpz_sc03360.1.g00030.1.sm.mkhc, Zpz_sc03372.1.g00020.1.am.mk,
Zpz_sc03382.1.g00040.1.am.mk, Zpz_sc03383.1.g00060.1.am.mk, Zpz_sc03383.1.g00070.1.sm.mkhc, Zpz_sc03383.1.g00080.1.sm.mk, Zpz_sc03389.1.g00070.1.sm.mk, Zpz_sc03391.1.g00020.1.sm.mk, Zpz_sc03399.1.g00070.1.am.mk, Zpz_sc03401.1.g00050.1.am.mk, Zpz_sc03402.1.g00090.1.sm.mkhc, Zpz_sc03403.1.g00040.1.am.mk, Zpz_sc03412.1.g00060.1.am.mkhc, Zpz_sc03414.1.g00040.1.sm.mkhc, Zpz_sc03414.1.g00050.1.sm.mk, Zpz_sc03417.1.g00020.1.am.mk, Zpz_sc03419.1.g00040.1.es.mkhc, Zpz_sc03420.1.g00050.1.am.mk, Zpz_sc03424.1.g00030.1.sm.mkhc, Zpz_sc03425.1.g00100.1.am.mk, Zpz_sc03427.1.g00010.1.am.mk, Zpz_sc03432.1.g00020.1.am.mk, Zpz_sc03434.1.g00010.1.am.mk, Zpz_sc03434.1.g00020.1.am.mk, Zpz_sc03459.1.g00010.1.sm.mkhc, Zpz_sc03461.1.g00020.1.am.mkhc, Zpz_sc03464.1.g00010.1.am.mk,
Zpz_sc03466.1.g00020.1.sm.mkhc, Zpz_sc03467.1.g00020.1.sm.mkhc, Zpz_sc03472.1.g00020.1.am.mk, Zpz_sc03472.1.g00030.1.am.mk, Zpz_sc03474.1.g00020.1.am.mk, Zpz_sc03475.1.g00080.1.sm.mkhc, Zpz_sc03477.1.g00040.1.am.mk, Zpz_sc03485.1.g00030.1.am.mk, Zpz_sc03486.1.g00020.1.sm.mk, Zpz_sc03486.1.g00040.1.am.mk, Zpz_sc03494.1.g00010.1.am.mk, Zpz_sc03500.1.g00010.1.sm.mk, Zpz_sc03501.1.g00080.1.sm.mk, Zpz_sc03505.1.g00020.1.am.mk, Zpz_sc03505.1.g00080.1.am.mk, Zpz_sc03507.1.g00060.1.am.mk, Zpz_sc03512.1.g00020.1.sm.mk, Zpz_sc03513.1.g00040.1.am.mk, Zpz_sc03514.1.g00010.1.am.mk, Zpz_sc03525.1.g00040.1.am.mk, Zpz_sc03525.1.g00050.1.am.mkhc, Zpz_sc03530.1.g00030.1.sm.mk, Zpz_sc03533.1.g00030.1.sm.mk, Zpz_sc03542.1.g00040.1.am.mkhc, Zpz_sc03546.1.g00030.1.sm.mk,
Zpz_sc03554.1.g00030.1.am.mk, Zpz_sc03555.1.g00060.1.sm.mk, Zpz_sc03555.1.g00070.1.sm.mkhc, Zpz_sc03556.1.g00040.1.am.mkhc, Zpz_sc03557.1.g00010.1.am.mk, Zpz_sc03557.1.g00020.1.am.mk, Zpz_sc03573.1.g00060.1.am.mk, Zpz_sc03577.1.g00010.1.am.mk, Zpz_sc03580.1.g00020.1.sm.mk, Zpz_sc03580.1.g00060.1.es.mkhc, Zpz_sc03581.1.g00040.1.am.mk, Zpz_sc03594.1.g00060.1.am.mk, Zpz_sc03595.1.g00020.1.am.mk, Zpz_sc03597.1.g00070.1.am.mkhc, Zpz_sc03601.1.g00020.1.sm.mkhc, Zpz_sc03605.1.g00050.1.am.mk, Zpz_sc03607.1.g00020.1.am.mk, Zpz_sc03617.1.g00040.1.am.mk, Zpz_sc03621.1.g00020.1.sm.mk, Zpz_sc03624.1.g00020.1.sm.mk, Zpz_sc03625.1.g00040.1.am.mkhc, Zpz_sc03633.1.g00010.1.sm.mkhc, Zpz_sc03633.1.g00040.1.am.mk, Zpz_sc03639.1.g00030.1.am.mk, Zpz_sc03640.1.g00040.1.sm.mk,
Zpz_sc03642.1.g00030.1.am.mk, Zpz_sc03662.1.g00030.1.sm.mkhc, Zpz_sc03662.1.g00080.1.am.mk, Zpz_sc03673.1.g00030.1.am.mk, Zpz_sc03675.1.g00050.1.sm.mkhc, Zpz_sc03675.1.g00070.1.am.mk, Zpz_sc03678.1.g00060.1.am.mk, Zpz_sc03680.1.g00030.1.am.mk, Zpz_sc03682.1.g00050.1.am.mkhc, Zpz_sc03688.1.g00050.1.sm.mk, Zpz_sc03692.1.g00050.1.am.mkhc, Zpz_sc03695.1.g00020.1.am.mk, Zpz_sc03698.1.g00010.1.sm.mkhc, Zpz_sc03702.1.g00040.1.sm.mkhc, Zpz_sc03703.1.g00060.1.am.mk, Zpz_sc03706.1.g00010.1.am.mkhc, Zpz_sc03711.1.g00030.1.sm.mkhc, Zpz_sc03711.1.g00070.1.sm.mkhc, Zpz_sc03712.1.g00020.1.am.mk, Zpz_sc03714.1.g00050.1.am.mk, Zpz_sc03733.1.g00020.1.am.mk, Zpz_sc03733.1.g00030.1.sm.mk, Zpz_sc03736.1.g00020.1.am.mk, Zpz_sc03743.1.g00030.1.am.mk, Zpz_sc03747.1.g00030.1.es.mkhc,
Zpz_sc03760.1.g00020.1.am.mk, Zpz_sc03762.1.g00040.1.sm.mk, Zpz_sc03777.1.g00060.1.am.mk, Zpz_sc03782.1.g00010.1.am.mk, Zpz_sc03786.1.g00020.1.am.mk, Zpz_sc03788.1.g00010.1.am.mk, Zpz_sc03793.1.g00050.1.sm.mk, Zpz_sc03796.1.g00030.1.sm.mk, Zpz_sc03802.1.g00030.1.am.mk, Zpz_sc03807.1.g00040.1.am.mk, Zpz_sc03808.1.g00060.1.am.mk, Zpz_sc03808.1.g00070.1.sm.mk, Zpz_sc03824.1.g00070.1.sm.mk, Zpz_sc03824.1.g00080.1.am.mk, Zpz_sc03828.1.g00030.1.sm.mk, Zpz_sc03828.1.g00050.1.am.mk, Zpz_sc03834.1.g00020.1.sm.mkhc, Zpz_sc03851.1.g00030.1.sm.mk, Zpz_sc03852.1.g00020.1.sm.mkhc, Zpz_sc03854.1.g00010.1.sm.mk, Zpz_sc03865.1.g00010.1.am.mk, Zpz_sc03872.1.g00010.1.am.mk, Zpz_sc03887.1.g00030.1.sm.mk, Zpz_sc03888.1.g00010.1.am.mk, Zpz_sc03898.1.g00020.1.am.mk,
Zpz_sc03907.1.g00020.1.am.mk, Zpz_sc03912.1.g00010.1.am.mk, Zpz_sc03917.1.g00010.1.am.mk, Zpz_sc03918.1.g00030.1.sm.mk, Zpz_sc03927.1.g00080.1.sm.mkhc, Zpz_sc03935.1.g00080.1.sm.mk, Zpz_sc03958.1.g00010.1.am.mk, Zpz_sc03972.1.g00020.1.am.mkhc, Zpz_sc03978.1.g00040.1.am.mk, Zpz_sc03985.1.g00010.1.am.mk, Zpz_sc03987.1.g00010.1.am.mk, Zpz_sc03993.1.g00030.1.sm.mkhc, Zpz_sc03997.1.g00010.1.am.mk, Zpz_sc03998.1.g00040.1.am.mk, Zpz_sc04000.1.g00050.1.am.mk, Zpz_sc04022.1.g00020.1.am.mkhc, Zpz_sc04024.1.g00010.1.am.mk, Zpz_sc04031.1.g00010.1.am.mk, Zpz_sc04032.1.g00040.1.sm.mkhc, Zpz_sc04033.1.g00020.1.am.mk, Zpz_sc04033.1.g00030.1.am.mkhc, Zpz_sc04033.1.g00060.1.am.mk, Zpz_sc04040.1.g00040.1.sm.mk, Zpz_sc04044.1.g00020.1.am.mk, Zpz_sc04059.1.g00040.1.am.mk,
Zpz_sc04060.1.g00010.1.am.mk, Zpz_sc04062.1.g00030.1.sm.mk, Zpz_sc04062.1.g00040.1.am.mk, Zpz_sc04070.1.g00030.1.am.mk, Zpz_sc04090.1.g00030.1.am.mk, Zpz_sc04093.1.g00010.1.am.mkhc, Zpz_sc04098.1.g00010.1.am.mk, Zpz_sc04109.1.g00020.1.am.mk, Zpz_sc04129.1.g00020.1.am.mkhc, Zpz_sc04143.1.g00010.1.sm.mk, Zpz_sc04145.1.g00050.1.am.mk, Zpz_sc04154.1.g00010.1.am.mk, Zpz_sc04154.1.g00030.1.am.mk, Zpz_sc04168.1.g00020.1.am.mkhc, Zpz_sc04168.1.g00030.1.am.mk, Zpz_sc04177.1.g00020.1.am.mk, Zpz_sc04183.1.g00050.1.am.mk, Zpz_sc04188.1.g00050.1.am.mk, Zpz_sc04210.1.g00020.1.sm.mkhc, Zpz_sc04213.1.g00020.1.am.mk, Zpz_sc04215.1.g00010.1.am.mk, Zpz_sc04220.1.g00030.1.sm.mkhc, Zpz_sc04224.1.g00040.1.sm.mkhc, Zpz_sc04224.1.g00050.1.sm.mk, Zpz_sc04224.1.g00060.1.am.mk,
Zpz_sc04226.1.g00010.1.am.mk, Zpz_sc04227.1.g00010.1.am.mk, Zpz_sc04232.1.g00020.1.am.mk, Zpz_sc04235.1.g00010.1.am.mk, Zpz_sc04236.1.g00070.1.am.mk, Zpz_sc04237.1.g00020.1.am.mk, Zpz_sc04240.1.g00010.1.am.mk, Zpz_sc04249.1.g00030.1.am.mkhc, Zpz_sc04266.1.g00020.1.am.mk, Zpz_sc04271.1.g00010.1.am.mkhc, Zpz_sc04279.1.g00040.1.am.mk, Zpz_sc04309.1.g00010.1.am.mk, Zpz_sc04310.1.g00040.1.am.mk, Zpz_sc04314.1.g00030.1.am.mkhc, Zpz_sc04330.1.g00030.1.sm.mkhc, Zpz_sc04336.1.g00040.1.am.mk, Zpz_sc04339.1.g00030.1.am.mk, Zpz_sc04343.1.g00040.1.am.mk, Zpz_sc04363.1.g00050.1.am.mk, Zpz_sc04374.1.g00060.1.am.mk, Zpz_sc04378.1.g00010.1.am.mk, Zpz_sc04381.1.g00010.1.am.mk, Zpz_sc04383.1.g00030.1.am.mk, Zpz_sc04388.1.g00030.1.sm.mk, Zpz_sc04397.1.g00030.1.am.mk,
Zpz_sc04399.1.g00010.1.sm.mk, Zpz_sc04404.1.g00030.1.am.mk, Zpz_sc04421.1.g00030.1.sm.mk, Zpz_sc04426.1.g00010.1.am.mk, Zpz_sc04426.1.g00030.1.am.mkhc, Zpz_sc04433.1.g00020.1.am.mk, Zpz_sc04439.1.g00020.1.sm.mk, Zpz_sc04450.1.g00030.1.sm.mk, Zpz_sc04456.1.g00010.1.am.mk, Zpz_sc04475.1.g00020.1.sm.mk, Zpz_sc04476.1.g00010.1.am.mk, Zpz_sc04481.1.g00020.1.sm.mkhc, Zpz_sc04487.1.g00020.1.am.mk, Zpz_sc04488.1.g00020.1.sm.mk, Zpz_sc04514.1.g00020.1.am.mk, Zpz_sc04516.1.g00040.1.am.mk, Zpz_sc04533.1.g00010.1.am.mk, Zpz_sc04535.1.g00020.1.am.mk, Zpz_sc04557.1.g00030.1.am.mk, Zpz_sc04564.1.g00030.1.am.mk, Zpz_sc04564.1.g00040.1.am.mk, Zpz_sc04567.1.g00080.1.am.mk, Zpz_sc04623.1.g00020.1.am.mk, Zpz_sc04624.1.g00030.1.am.mk, Zpz_sc04636.1.g00010.1.am.mk,
Zpz_sc04637.1.g00040.1.sm.mkhc, Zpz_sc04639.1.g00070.1.am.mkhc, Zpz_sc04644.1.g00040.1.sm.mkhc, Zpz_sc04655.1.g00010.1.sm.mk, Zpz_sc04658.1.g00020.1.am.mk, Zpz_sc04670.1.g00040.1.am.mk, Zpz_sc04691.1.g00030.1.am.mk, Zpz_sc04693.1.g00010.1.am.mk, Zpz_sc04705.1.g00010.1.am.mk, Zpz_sc04706.1.g00010.1.am.mk, Zpz_sc04709.1.g00010.1.am.mk, Zpz_sc04723.1.g00010.1.am.mk, Zpz_sc04737.1.g00030.1.sm.mkhc, Zpz_sc04770.1.g00030.1.am.mk, Zpz_sc04772.1.g00030.1.am.mk, Zpz_sc04778.1.g00010.1.am.mk, Zpz_sc04778.1.g00020.1.am.mk, Zpz_sc04779.1.g00010.1.am.mkhc, Zpz_sc04794.1.g00010.1.am.mkhc, Zpz_sc04829.1.g00010.1.am.mk, Zpz_sc04831.1.g00020.1.sm.mk, Zpz_sc04837.1.g00030.1.am.mk, Zpz_sc04847.1.g00020.1.am.mk, Zpz_sc04850.1.g00020.1.am.mk, Zpz_sc04858.1.g00010.1.sm.mk,
Zpz_sc04863.1.g00020.1.sm.mkhc, Zpz_sc04867.1.g00010.1.am.mk, Zpz_sc04878.1.g00010.1.am.mk, Zpz_sc04884.1.g00010.1.sm.mk, Zpz_sc04890.1.g00010.1.am.mk, Zpz_sc04890.1.g00020.1.sm.mk, Zpz_sc04905.1.g00020.1.am.mk, Zpz_sc04905.1.g00040.1.sm.mkhc, Zpz_sc04909.1.g00020.1.sm.mk, Zpz_sc04926.1.g00010.1.am.mk, Zpz_sc04928.1.g00020.1.am.mk, Zpz_sc04946.1.g00020.1.am.mk, Zpz_sc04946.1.g00040.1.am.mk, Zpz_sc04949.1.g00010.1.am.mk, Zpz_sc04949.1.g00020.1.sm.mk, Zpz_sc04950.1.g00020.1.am.mk, Zpz_sc04952.1.g00020.1.am.mk, Zpz_sc04956.1.g00050.1.am.mk, Zpz_sc04959.1.g00010.1.am.mk, Zpz_sc04965.1.g00010.1.am.mk, Zpz_sc04986.1.g00010.1.am.mk, Zpz_sc04993.1.g00020.1.am.mk, Zpz_sc05001.1.g00030.1.am.mk, Zpz_sc05029.1.g00030.1.sm.mkhc, Zpz_sc05056.1.g00030.1.am.mkhc,
Zpz_sc05065.1.g00040.1.sm.mkhc, Zpz_sc05068.1.g00030.1.sm.mkhc, Zpz_sc05075.1.g00010.1.am.mk, Zpz_sc05095.1.g00050.1.sm.mkhc, Zpz_sc05098.1.g00020.1.am.mk, Zpz_sc05098.1.g00030.1.am.mk, Zpz_sc05099.1.g00040.1.sm.mk, Zpz_sc05103.1.g00020.1.am.mk, Zpz_sc05124.1.g00010.1.sm.mk, Zpz_sc05125.1.g00010.1.am.mk, Zpz_sc05141.1.g00020.1.am.mk, Zpz_sc05156.1.g00010.1.sm.mk, Zpz_sc05156.1.g00030.1.am.mk, Zpz_sc05183.1.g00010.1.am.mk, Zpz_sc05188.1.g00030.1.am.mkhc, Zpz_sc05204.1.g00010.1.am.mk, Zpz_sc05232.1.g00010.1.am.mk, Zpz_sc05249.1.g00040.1.sm.mkhc, Zpz_sc05250.1.g00010.1.am.mk, Zpz_sc05250.1.g00020.1.am.mk, Zpz_sc05255.1.g00010.1.am.mk, Zpz_sc05263.1.g00030.1.am.mkhc, Zpz_sc05284.1.g00020.1.am.mk, Zpz_sc05297.1.g00010.1.sm.mkhc, Zpz_sc05316.1.g00010.1.am.mk,
Zpz_sc05362.1.g00010.1.am.mk, Zpz_sc05378.1.g00020.1.am.mk, Zpz_sc05395.1.g00010.1.am.mk, Zpz_sc05446.1.g00020.1.am.mk, Zpz_sc05451.1.g00010.1.am.mk, Zpz_sc05452.1.g00010.1.am.mkhc, Zpz_sc05454.1.g00010.1.am.mk, Zpz_sc05482.1.g00020.1.am.mk, Zpz_sc05492.1.g00040.1.sm.mk, Zpz_sc05493.1.g00010.1.am.mk, Zpz_sc05500.1.g00010.1.sm.mkhc, Zpz_sc05534.1.g00010.1.am.mk, Zpz_sc05543.1.g00030.1.am.mk, Zpz_sc05556.1.g00010.1.sm.mk, Zpz_sc05565.1.g00010.1.sm.mk, Zpz_sc05567.1.g00010.1.am.mk, Zpz_sc05585.1.g00020.1.am.mk, Zpz_sc05590.1.g00020.1.sm.mk, Zpz_sc05601.1.g00010.1.sm.mkhc, Zpz_sc05609.1.g00010.1.am.mkhc, Zpz_sc05619.1.g00020.1.am.mk, Zpz_sc05631.1.g00050.1.sm.mk, Zpz_sc05637.1.g00010.1.am.mk, Zpz_sc05638.1.g00010.1.am.mk, Zpz_sc05650.1.g00010.1.am.mkhc,
Zpz_sc05668.1.g00020.1.am.mk, Zpz_sc05672.1.g00030.1.am.mk, Zpz_sc05696.1.g00010.1.am.mk, Zpz_sc05706.1.g00010.1.am.mkhc, Zpz_sc05726.1.g00010.1.am.mk, Zpz_sc05739.1.g00020.1.am.mkhc, Zpz_sc05747.1.g00010.1.am.mk, Zpz_sc05756.1.g00020.1.am.mkhc, Zpz_sc05776.1.g00010.1.am.mk, Zpz_sc05793.1.g00010.1.am.mk, Zpz_sc05811.1.g00010.1.am.mk, Zpz_sc05824.1.g00020.1.am.mk, Zpz_sc05830.1.g00010.1.sm.mk, Zpz_sc05872.1.g00010.1.am.mk, Zpz_sc05904.1.g00020.1.sm.mk, Zpz_sc05906.1.g00010.1.am.mk, Zpz_sc05929.1.g00020.1.am.mk, Zpz_sc05978.1.g00010.1.am.mk, Zpz_sc05985.1.g00010.1.am.mk, Zpz_sc05990.1.g00020.1.am.mk, Zpz_sc06084.1.g00010.1.am.mk, Zpz_sc06104.1.g00010.1.am.mk, Zpz_sc06113.1.g00010.1.am.mk, Zpz_sc06118.1.g00010.1.sm.mk, Zpz_sc06156.1.g00010.1.am.mk,
Zpz_sc06161.1.g00010.1.sm.mk, Zpz_sc06187.1.g00020.1.sm.mk, Zpz_sc06217.1.g00010.1.es.mkhc, Zpz_sc06279.1.g00010.1.am.mk, Zpz_sc06303.1.g00030.1.am.mk, Zpz_sc06324.1.g00020.1.am.mk, Zpz_sc06347.1.g00010.1.am.mk, Zpz_sc06370.1.g00010.1.am.mk, Zpz_sc06456.1.g00010.1.am.mk, Zpz_sc06486.1.g00010.1.am.mkhc, Zpz_sc06513.1.g00020.1.am.mk, Zpz_sc06573.1.g00030.1.am.mk, Zpz_sc06600.1.g00010.1.am.mk, Zpz_sc06612.1.g00010.1.am.mk, Zpz_sc06624.1.g00010.1.am.mk, Zpz_sc06631.1.g00010.1.am.mk, Zpz_sc06646.1.g00020.1.am.mk, Zpz_sc06685.1.g00020.1.am.mk, Zpz_sc06690.1.g00010.1.sm.mk, Zpz_sc06702.1.g00010.1.am.mk, Zpz_sc06731.1.g00010.1.sm.mk, Zpz_sc06888.1.g00010.1.am.mk, Zpz_sc06914.1.g00010.1.am.mkhc, Zpz_sc06949.1.g00010.1.es.mkhc, Zpz_sc07000.1.g00010.1.am.mk,
Zpz_sc07012.1.g00010.1.am.mk, Zpz_sc07027.1.g00020.1.am.mk, Zpz_sc07030.1.g00010.1.am.mk, Zpz_sc07099.1.g00010.1.am.mk, Zpz_sc07100.1.g00010.1.am.mk, Zpz_sc07106.1.g00010.1.am.mk, Zpz_sc07247.1.g00010.1.am.mk, Zpz_sc07288.1.g00010.1.sm.mk, Zpz_sc07380.1.g00010.1.am.mk, Zpz_sc07477.1.g00010.1.am.mk, Zpz_sc07586.1.g00010.1.sm.mk, Zpz_sc07814.1.g00010.1.am.mk, Zpz_sc08419.1.g00010.1.am.mk, Zpz_sc08523.1.g00010.1.sm.mk, Zpz_sc09017.1.g00010.1.am.mk, Zpz_sc09177.1.g00010.1.am.mk, Zpz_sc09451.1.g00010.1.am.mk, Zpz_sc09542.1.g00010.1.am.mk, Zpz_sc09685.1.g00010.1.sm.mk, Zpz_sc09834.1.g00010.1.am.mk, Zpz_sc11165.1.g00010.1.sm.mk, Zpz_sc11204.1.g00010.1.am.mk

Regulon: Zpz_sc00663.1.g00260.1.sm.mk targets
